A KEGG organism pathway
Organism: Polynucleobacter paludilacus (Prokaryotes > Bacteria > Betaproteobacteria > Polynucleobacter)
Derived from the reference map by orthology, which does not show that the pathway is active here.

## Reactions
- 2-Oxoadipate => Glutaryl-CoA. 2-Oxoadipate + CoA + NAD+ <=> Glutaryl-CoA + CO2 + NADH + H+ (R01933, EC 1.2.1.-). Catalysed by dihydrolipoyl dehydrogenase: lpdA (AOC06_03795), lpdA (AOC06_04970); 2-oxoglutarate dehydrogenase E2 component (dihydrolipoamide succinyltransferase): odhB (AOC06_04975).
- Crotonoyl-CoA => (S)-3-Hydroxybutanoyl-CoA. (S)-3-Hydroxybutanoyl-CoA <=> Crotonoyl-CoA + H2O (R03026, EC 4.2.1.17). Catalysed by enoyl-CoA hydratase: AOC06_00800.
- Acetoacetyl-CoA => Acetyl-CoA. 2 Acetyl-CoA <=> CoA + Acetoacetyl-CoA (R00238, EC 2.3.1.9). Catalysed by acetyl-CoA C-acetyltransferase: AOC06_04640.

The pathway described above: Tryptophan metabolism - Polynucleobacter paludilacus
KEGG pathway ppal00380
Class: Metabolism > Amino acid metabolism
